Organism: Maritalea mobilis. Proteins placed by automatic annotation (unreviewed entries).

Sub-pathway: (S)-tetrahydrodipicolinate from L-aspartate
Step 1 of 4: aspartate kinase (EC 2.7.2.4). Genes: ATL17_2580 (A0A4R6VG17)
  L-aspartate + ATP = 4-phospho-L-aspartate + ADP [RHEA:23776]
Step 2 of 4: aspartate-semialdehyde dehydrogenase (EC 1.2.1.11). Genes: asd (ATL17_2752, A0A4R6VGG2)
  L-aspartate 4-semialdehyde + phosphate + NADP(+) = 4-phospho-L-aspartate + NADPH + H(+) [RHEA:24284]
Step 3 of 4: 4-hydroxy-tetrahydrodipicolinate synthase (EC 4.3.3.7). Genes: dapA (ATL17_0101, A0A4R6VTU2)
  L-aspartate 4-semialdehyde + pyruvate = (2S,4S)-4-hydroxy-2,3,4,5-tetrahydrodipicolinate + H2O + H(+) [RHEA:34171]
Step 4 of 4: 4-hydroxy-tetrahydrodipicolinate reductase (EC 1.17.1.8). Genes: dapB (ATL17_2934, A0A4R6VG98)
  (S)-2,3,4,5-tetrahydrodipicolinate + NADP(+) + H2O = (2S,4S)-4-hydroxy-2,3,4,5-tetrahydrodipicolinate + NADPH + H(+) [RHEA:35331]
  (S)-2,3,4,5-tetrahydrodipicolinate + NAD(+) + H2O = (2S,4S)-4-hydroxy-2,3,4,5-tetrahydrodipicolinate + NADH + H(+) [RHEA:35323]

Sub-pathway: LL-2,6-diaminopimelate from (S)-tetrahydrodipicolinate (succinylase route)
Step 1 of 3: 2,3,4,5-tetrahydropyridine-2,6-dicarboxylate N-succinyltransferase (EC 2.3.1.117). Genes: dapD (ATL17_2278, A0A4R6VPR1)
  (S)-2,3,4,5-tetrahydrodipicolinate + succinyl-CoA + H2O = (S)-2-succinylamino-6-oxoheptanedioate + CoA [RHEA:17325]
Step 3 of 3: succinyl-diaminopimelate desuccinylase (EC 3.5.1.18). Genes: dapE (ATL17_2279, A0A4R6VPV1)
  N-succinyl-(2S,6S)-2,6-diaminopimelate + H2O = (2S,6S)-2,6-diaminopimelate + succinate [RHEA:22608]

Sub-pathway: DL-2,6-diaminopimelate from LL-2,6-diaminopimelate
Step 1 of 1: diaminopimelate epimerase (EC 5.1.1.7). Genes: dapF (ATL17_2860, A0A4R6VJC2)
  (2S,6S)-2,6-diaminopimelate = meso-2,6-diaminopimelate [RHEA:15393]

Sub-pathway: L-lysine from DL-2,6-diaminopimelate
Step 1 of 1: diaminopimelate decarboxylase (EC 4.1.1.20). Genes: lysA (ATL17_2680, A0A4R6VFN4)
  meso-2,6-diaminopimelate + H(+) = L-lysine + CO2 [RHEA:15101]

Pathway: L-lysine biosynthesis via DAP pathway (amino-acid biosynthesis) in Maritalea mobilis.
